One subsystem of EMBL GEMs Rubrimonas cliftonensis DSM 15345, a genome-scale metabolic model of Rubrimonas cliftonensis DSM 15345: 11 reactions and 8 genes.
The model file names no subsystems; reactions are grouped by the subsystem or pathway that their identifiers have in BiGG, VMH, KEGG or MetaCyc, so a group may be only a fragment of its pathway.

- L-Arginine + H2O -> Urea + L Ornithine in the cytosol. Arginase (EC 3.5.3.1), encoded by WP_093256895.1.
- Carbamoyl phosphate + L Ornithine <-> L-Citrulline + H+ + Phosphate in the cytosol. Ornithine carbamoyltransferase (EC 2.1.3.3), encoded by WP_093253885.1.
- (R)-2,3-Dihydroxy-3-methylpentanoate -> H2O + R 2 Oxo 3 methylpentanoate in the cytosol. Dihydroxy acid dehydratase  2 3 dihydroxy 3 methylpentanoate, encoded by WP_093252465.1.
- H2O + L-Isoleucine + NAD+ <-> H+ + NADH + Ammonium + R 2 Oxo 3 methylpentanoate in the cytosol. Isoleucine dehydrogenase (EC 1.4.1.20, 1.4.1.9), encoded by WP_093254801.1.
- D-erythro-1-(Imidazol-4-yl)glycerol 3-phosphate + H+ -> H2O + 3-(Imidazol-4-yl)-2-oxopropyl phosphate in the cytosol. Imidazoleglycerol phosphate dehydratase (EC 4.2.1.19), encoded by WP_093250796.1.
- L-Glutamate + 3-(Imidazol-4-yl)-2-oxopropyl phosphate -> 2-Oxoglutarate + H+ + L-Histidinol phosphate in the cytosol. Histidinol phosphate transaminase (EC 2.6.1.9), encoded by WP_093255506.1.
- CoA + NAD+ + S Methylmalonate semialdehyde -> CO2 + NADH + Propanoyl-CoA in the cytosol. Methylmalonate semialdehyde dehydrogenase  acylating, no gene assigned.
- O-Succinyl-L-homoserine + Methanethiol -> H+ + L-Methionine + Succinate in the cytosol. O succinylhomoserine lyase  methanethiol (EC 4.2.99.9), no gene assigned.
- Hydrogen peroxide + L-Methionine -> H2O + L Methionine S oxide in the cytosol. L methionine S oxide reductase  H2O2, encoded by WP_093248288.1.
- Reduced thioredoxin + L Methionine S oxide -> H2O + L-Methionine + Oxidized thioredoxin in the cytosol. L methionine S oxide reductase  trdrd (EC 1.8.4.13, 1.8.4.14), encoded by WP_093248288.1.
- L-Cysteine + H2O -> H+ + Hydrogen sulfide + Ammonium + Pyruvate in the cytosol. Tryptophanase  L cysteine (EC 4.4.1.1, 4.4.1.28, 4.4.1.8), encoded by WP_093251521.1.

Subsystem: Amino acids and related molecules